Carbohydrate-active enzymes of one genome, by CAZy family (locus or protein name [GenBank protein]).
Glycoside Hydrolases (GH) in 21 proteins; GlycosylTransferases (GT) in 31 proteins; Carbohydrate Esterases (CE) in 4 proteins; Auxiliary Activitys (AA) in 1 proteins; Carbohydrate-Binding Modules (CBM) in 3 proteins

GH1
  HRD55_17315 [QKG46232.1]
GH3
  HRD55_09340 (NagZ) [QKG44775.1]
  HRD55_20715 [QKG46841.1]
GH4
  HRD55_16535 [QKG46086.1]
GH23
  HRD55_13150 [QKG45475.1]
  HRD55_04275 (MltC) [QKG43853.1]
  HRD55_07475 (MltF) [QKG44440.1]
  HRD55_03160 (SltY) [QKG43639.1]
GH23+CBM50+CBM50
  HRD55_03805 (MltD) [QKG43764.1]
GH24
  HRD55_11590 [QKG45190.1]
  HRD55_09580 [QKG44818.1]
GH32
  HRD55_04985 [QKG43978.1]
GH38
  HRD55_15830 [QKG45964.1]
GH73
  HRD55_13940 (FlgJ) [QKG45621.1]
GH102
  HRD55_16755 (MltA) [QKG46129.1]
GH103
  HRD55_11880 [QKG45242.1]
GH105
  HRD55_01715 [QKG43383.1]
GH154
  HRD55_01780 [QKG43396.1]
GHnc
  HRD55_02205 [QKG43466.1]
  HRD55_21995 [QKG47294.1]
  HRD55_09300 (MltG) [QKG44769.1]
GT2
  HRD55_06890 [QKG44332.1]
  HRD55_13055 (ArnC) [QKG45459.1]
  HRD55_20915 [QKG47174.1]
  HRD55_20895 [QKG46877.1]
  HRD55_20905 (fragment) [QKG46879.1]
  HRD55_02905 [QKG43593.1]
GT4
  HRD55_21055 [QKG46905.1]
  HRD55_21030 [QKG47177.1]
GT8
  HRD55_21035 [QKG46901.1]
  HRD55_06920 [QKG44338.1]
  HRD55_21045 (WaaO) [QKG46903.1]
GT9
  HRD55_21000 (RfaF) [QKG46897.1]
  HRD55_21060 (RfaQ) [QKG46906.1]
  HRD55_21005 (RfaC) [QKG47175.1]
GT19
  HRD55_16595 (LpxB) [QKG46098.1]
GT25
  HRD55_06925 [QKG44339.1]
GT26
  HRD55_20065 (RffM) [QKG46730.1]
GT28
  HRD55_06310 (MurG) [QKG44227.1]
GT30
  HRD55_21015 (WaaA) [QKG46899.1]
GT51
  HRD55_07725 (PbpC) [QKG44485.1]
  HRD55_05165 (MrcB) [QKG44009.1]
  HRD55_00375 (MrcA) [QKG43137.1]
  HRD55_17625 (MtgA) [QKG46286.1]
GT56
  HRD55_20075 [QKG46732.1]
GT83
  HRD55_02295 (ArnT) [QKG43483.1]
  HRD55_13040 (ArnT) [QKG45456.1]
GT119
  HRD55_16330 (MrdB) [QKG46052.1]
  HRD55_06305 (FtsW) [QKG44226.1]
GT120
  HRD55_20070 (WzyE) [QKG46731.1]
GT121
  HRD55_21040 (RfaL) [QKG46902.1]
GT129
  HRD55_20900 [QKG46878.1]
CE9
  HRD55_15755 (fragment) [QKG45951.1]
  HRD55_16155 (NagA) [QKG46025.1]
  HRD55_01730 (NagA) [QKG43386.1]
CE11
  HRD55_06340 (LpxC) [QKG44233.1]
AA10
  HRD55_11080 [QKG45096.1]
CBM50
  HRD55_12015 (MepM) [QKG45269.1]
  HRD55_04795 (NlpD) [QKG43943.1]

This is Providencia rettgeri YPR31.